N(7)-methylguanine-tRNA biosynthesis in Vibrio tapetis subsp. tapetis

Class: tRNA modification. Proteins placed by automatic annotation (unreviewed entries).

Member: tRNA (guanine(46)-N(7))-methyltransferase (EC 2.1.1.33). Genes: yggH (VTAP4600_A0026, A0A2N8Z7W4)
  guanosine(46) in tRNA + S-adenosyl-L-methionine = N(7)-methylguanosine(46) in tRNA + S-adenosyl-L-homocysteine [RHEA:42708]
